Organism: Setaria italica
Source: MapMan bin assignment (PLAZA 5.0)

Genes assigned to this bin (4):
Seita.3G044000, Seita.6G243300, Seita.9G284500, Seita.9G449500

MapMan bin: Cytoskeleton organisation > microtubular network > Kinesin microtubule-based motor protein activities > motor protein (Kinesin-5)
Identifier: 20.1.3.4
Parent bin: Cytoskeleton organisation > microtubular network > Kinesin microtubule-based motor protein activities
